Organism: Nocardioides jejuensis. Proteins placed by automatic annotation (unreviewed entries).

Member: cytochrome-c oxidase (EC 7.1.1.9). Genes: ctaD (EPD65_14975, A0A4R1BU65)
  4 Fe(II)-[cytochrome c] + O2 + 8 H(+)(in) = 4 Fe(III)-[cytochrome c] + 2 H2O + 4 H(+)(out) [RHEA:11436]

Pathway: oxidative phosphorylation (energy metabolism) in Nocardioides jejuensis.
